Gluconeogenesis in Prevotella pectinovora

Class: Carbohydrate biosynthesis. Proteins placed by automatic annotation (unreviewed entries).

Member: fructose-bisphosphatase (EC 3.1.3.11). Genes: fbp (ST44_10530, A0A0D0IXX0)
  beta-D-fructose 1,6-bisphosphate + H2O = beta-D-fructose 6-phosphate + phosphate [RHEA:11064]
Member: glucose-6-phosphate isomerase (EC 5.3.1.9). Genes: pgi (ST44_11635, A0A0D0IRE8)
  alpha-D-glucose 6-phosphate = beta-D-fructose 6-phosphate [RHEA:11816]
Member: triose-phosphate isomerase (EC 5.3.1.1). Genes: tpiA (ST44_00190, A0A0D0I8P4)
  D-glyceraldehyde 3-phosphate = dihydroxyacetone phosphate [RHEA:18585]
Member: phosphoenolpyruvate carboxykinase (ATP) (EC 4.1.1.49). Genes: pckA (ST44_12850, A0A0D0IQU7)
  oxaloacetate + ATP = phosphoenolpyruvate + ADP + CO2 [RHEA:18617]
